# Hippo signaling pathway - fly - Pongo abelii (Sumatran orangutan)
KEGG pathway pon04391
Organism: Pongo abelii (Sumatran orangutan) (Eukaryotes > Animals > Mammals > Primates)
Genes are placed on KEGG's reference pathway by orthology. The organism may not use every step.
Class: Environmental Information Processing > Signal transduction

Hippo signaling is an evolutionarily conserved signaling pathway that controls organ size during development from flies to humans. The core of the drosophila pathway is a kinase cascade consisting of four proteins including Hippo, Salvador, Warts and Mats. Upon activation by stimuli such as high cell density in cell culture, the Hippo pathway kinase cascade phosphorylates and inhibits the transcriptional co-activator Yorkie, thereby promoting cell apoptosis and restricting organ size overgrowth. When the Hippo pathway is inactivated, Yorkie translocates into the nucleus to bind to transcriptional factors to promote cell growth and proliferation.

[Interactions and regulation (reference wiring, genes placed by orthology)]
  Key: -> activation, -| inhibition, => induced expression, =| repressed expression, --- binding, -+- dissociation, ..> indirect effect, -/- lost interaction, ... state change.
  FJX1 -| DCHS1/DCHS2
  DCHS1/DCHS2 --- FAT4
  CSNK1E -> FAT4 (phosphorylation)
  LIX1L -> FAT4
  LLGL2/LLGL1 -| PRKCI
  PRKCI -> RASSF4/RASSF2 (indirect effect)
  RASSF4/RASSF2 -| STK3
  STK3 -> LATS2/LATS1; MOB1A/MOB1B (phosphorylation)
  LATS2/LATS1 -| YAP1 (phosphorylation)
  ACTB/ACTG1 -| LATS2/LATS1 (indirect effect)
  RERE --- FAT4
  FJX1 -> FAT4
  TP63 -> STK3
  MAPK10/MAPK8/MAPK9 -| LATS2/LATS1 (indirect effect)
  NF2 --- WWC1
  NF2 -> SAV1
  WWC1 -> SAV1
  the complex of YAP1 + TEAD1 group (TEAD1, TEAD4, TEAD3, TEAD2) => CCNE2/CCNE1; MYC; WWC1; FJX1; CRB1/CRB2; WNT1
  CRB1/CRB2 --- CRB1/CRB2
  AJUBA/WTIP/LIMD1 -| SAV1; LATS2/LATS1
  LLGL2/LLGL1 -| YAP1 (indirect effect)
  the complex of TSHZ3/TSHZ2/TSHZ1 + YAP1 => MYC

[Genes]
  WNT1 (100441356): proto-oncogene Wnt-1 [K03209]
  PPP2R1A (100173260): serine/threonine-protein phosphatase 2A 65 kDa regulatory subunit A alpha isoform [K03456]
  PPP2R1B (100437928): serine/threonine-protein phosphatase 2A 65 kDa regulatory subunit A beta isoform isoform X2 [K03456]
  PARD3 (100431669): partitioning defective 3 homolog isoform X3 [K04237]
  PPP2R2B (100174027): serine/threonine-protein phosphatase 2A 55 kDa regulatory subunit B beta isoform [K04354]
  PPP2R2D (100436819): serine/threonine-protein phosphatase 2A 55 kDa regulatory subunit B delta isoform isoform X1 [K04354]
  PPP2R2A (100443527): serine/threonine-protein phosphatase 2A 55 kDa regulatory subunit B alpha isoform isoform X1 [K04354]
  PPP2R2C (100462193): protein phosphatase 2, regulatory subunit B, gamma isoform X1 [K04354]
  MYC (100456735): myc proto-oncogene protein [K04377]
  PPP2CB (100437405): serine/threonine-protein phosphatase 2A catalytic subunit beta isoform isoform X1 [K04382; EC 3.1.3.16]
  PPP2CA (100461606): serine/threonine-protein phosphatase 2A catalytic subunit alpha isoform [K04382; EC 3.1.3.16]
  STK3 (100172589): serine/threonine-protein kinase 3 [K04412]
  MAPK10 (100174482): mitogen-activated protein kinase 10 [K04440; EC 2.7.11.24]
  MAPK8 (100437424): mitogen-activated protein kinase 8 isoform X1 [K04440; EC 2.7.11.24]
  MAPK9 (100459133): mitogen-activated protein kinase 9 isoform X1 [K04440; EC 2.7.11.24]
  SMAD1 (100432108): mothers against decapentaplegic homolog 1 [K04676]
  RERE (100442113): arginine-glutamic acid dipeptide repeats protein [K05628]
  ACTB (100173832): actin, cytoplasmic 1 [K05692]
  ACTG1 (100441387): actin, cytoplasmic 2 isoform X2 [K05692]
  PRKCI (100173964): protein kinase C iota type [K06069; EC 2.7.11.13]
  PALS1 (100171889): MAGUK p55 subfamily member 5 [K06091]
  PARD6A (100446406): partitioning defective 6 homolog alpha isoform X3 [K06093]
  PARD6B (100446683): partitioning defective 6 homolog beta [K06093]
  PARD6G (112129943): partitioning defective 6 homolog gamma [K06093]
  LLGL2 (100174337): lethal(2) giant larvae protein homolog 2 [K06094]
  LLGL1 (100442613): lethal(2) giant larvae protein homolog 1 isoform X1 [K06094]
  MPDZ (100459044): multiple PDZ domain protein [K06095]
  CCNE2 (100438282): G1/S-specific cyclin-E2 isoform X1 [K06626]
  CCNE1 (100461587): G1/S-specific cyclin-E1 isoform X1 [K06626]
  YWHAE (100455220): 14-3-3 protein epsilon isoform X1 [K06630]
  112131710: 14-3-3 protein epsilon-like isoform X1 [K06630]
  129051355: 14-3-3 protein epsilon [K06630]
  134760554: 14-3-3 protein epsilon [K06630]
  MOB1A (100172677): MOB kinase activator 1A [K06685]
  MOB1B (103890436): MOB kinase activator 1B isoform X3 [K06685]
  LATS2 (100445882): serine/threonine-protein kinase LATS2 isoform X1 [K08791; EC 2.7.11.1]
  LATS1 (100455398): serine/threonine-protein kinase LATS1 isoform X1 [K08791; EC 2.7.11.1]
  CSNK1E (100447547): casein kinase I isoform X2 [K08960; EC 2.7.11.1]
  TSHZ3 (100433364): teashirt [K09236]
  TSHZ2 (100438156): teashirt [K09236]
  TSHZ1 (100460842): teashirt [K09236]
  TEAD1 (100432550): transcriptional enhancer factor TEF-1 isoform X1 [K09448]
  TEAD4 (100453732): transcriptional enhancer factor TEF-3 isoform X1 [K09448]
  TEAD3 (100456357): transcriptional enhancer factor TEF-5 isoform X1 [K09448]
  TEAD2 (100461589): transcriptional enhancer factor TEF-4 isoform X10 [K09448]
  RASSF4 (100172185): ras association domain-containing protein 4 [K09851]
  RASSF2 (100458150): ras association domain-containing protein 2 [K09851]
  TP63 (100444448): tumor protein 63 isoform X1 [K10149]
  DLG1 (100444925): disks large homolog 1 isoform X1 [K12076]
  SCRIB (100441933): protein scribble homolog isoform X1 [K16175]
  YWHAB (100137177): 14-3-3 protein beta/alpha [K16197]
  YWHAQ (100171925): 14-3-3 protein theta [K16197]
  YWHAZ (100173609): 14-3-3 protein zeta/delta [K16197]
  100454087: 14-3-3 protein beta/theta/zeta [K16197]
  100462260: 14-3-3 protein beta/theta/zeta [K16197]
  112130761: 14-3-3 protein beta/theta/zeta [K16197]
  DCHS1 (100443552): protocadherin-16 [K16507]
  DCHS2 (100459003): protocadherin-23 isoform X1 [K16507]
  FAT4 (100461224): protocadherin Fat 4 isoform X1 [K16669]
  LIX1L (100459704): LIX1-like protein [K16673]
  FJX1 (100454591): four-jointed box protein 1 [K16674]
  ZDHHC14 (100452336): probable palmitoyltransferase ZDHHC14 isoform X1 [K16675; EC 2.3.1.225]
  ZDHHC18 (100454986): palmitoyltransferase ZDHHC18 [K16675; EC 2.3.1.225]
  LPP (100442010): lipoma-prefererred partner [K16676]
  CRB1 (100448356): protein crumbs homolog 1 isoform X1 [K16681]
  CRB2 (100459778): protein crumbs homolog 2 [K16681]
  AJUBA (100438677): LIM domain-containing protein ajuba isoform X1 [K16682]
  WTIP (100449006): Wilms tumor protein 1-interacting protein [K16682]
  LIMD1 (100449715): LIM domain-containing protein 1 [K16682]
  NF2 (100442887): merlin isoform X1 [K16684]
  WWC1 (100171868): protein KIBRA isoform X1 [K16685]
  SAV1 (100435936): protein salvador homolog 1 [K16686]
  YAP1 (100456879): transcriptional coactivator YAP1 isoform X1 [K16687]
  DLG5 (100449311): disks large homolog 5 isoform X1 [K24050]
